Organism: Ceratophyllum demersum
Source: MapMan bin assignment (PLAZA 5.0)

MRNA polyadenylation (44):
CDE02G0957, CDE01G0478, CDE09G0816, CDE02G4498, CDE12G0952, CDE06G0517, CDE04G3481, CDE04G0248, CDE06G2836, CDE05G2226, CDE10G1159, CDE07G1967, CDE05G1925, CDE02G0509, CDE06G1062, CDE04G2415, CDE01G0414, CDE12G0113, CDE01G0432, CDE12G0623, CDE11G0106, CDE09G0881, CDE06G0059, CDE08G1128, CDE05G3033,
CDE01G0467, CDE11G0926, CDE11G1229, CDE11G0790, CDE04G3459, CDE11G0074, CDE07G0240, CDE01G0656, CDE01G0324, CDE12G0823, CDE04G3670, CDE05G0018, CDE04G1060, CDE02G0353, CDE05G1362, CDE12G0834, CDE02G4219, CDE05G3240, CDE10G1173

SnRNA maturation (6):
CDE01G0324 CDE02G3397 CDE04G0396 CDE04G1687 CDE05G1491 CDE12G0623

MapMan bin: RNA processing > RNA 3'-end processing
Identifier: 16.3
Parent bin: RNA processing
Child terms with annotated genes: RNA processing > RNA 3'-end processing > mRNA polyadenylation (44); RNA processing > RNA 3'-end processing > snRNA maturation (6)
